Protoporphyrin-IX biosynthesis in Micromonospora taraxaci

Class: Porphyrin-containing compound metabolism. Proteins placed by automatic annotation (unreviewed entries).

Sub-pathway: 5-aminolevulinate from L-glutamyl-tRNA(Glu)
Step 1 of 2: glutamyl-tRNA reductase (EC 1.2.1.70). Genes: hemA (FHU34_11845, A0A561VV83)
  (S)-4-amino-5-oxopentanoate + tRNA(Glu) + NADP(+) = L-glutamyl-tRNA(Glu) + NADPH + H(+) [RHEA:12344]
Step 2 of 2: glutamate-1-semialdehyde 2,1-aminomutase (EC 5.4.3.8). Genes: hemL (FHU34_1217, A0A561VD97)
  (S)-4-amino-5-oxopentanoate = 5-aminolevulinate [RHEA:14265]

Sub-pathway: coproporphyrinogen-III from 5-aminolevulinate
Step 1 of 4: porphobilinogen synthase (EC 4.2.1.24). Genes: FHU34_11848 (A0A561VV99)
  2 5-aminolevulinate = porphobilinogen + 2 H2O + H(+) [RHEA:24064]
Step 4 of 4: uroporphyrinogen decarboxylase (EC 4.1.1.37). Genes: hemE (FHU34_115267, A0A561W7Q1)
  uroporphyrinogen III + 4 H(+) = coproporphyrinogen III + 4 CO2 [RHEA:19865]
